triacylglycerol degradation

Organism: Fragaria vesca subsp. Vesca
Source: Fvesca_vescaCyc enzyme list, placed on PMN pathways by enzyme name (computationally predicted pathway/genome database)

Identifier: LIPAS-PWY
Synonyms: triacylglyceride degradation; triacylglycerol hydrolysis; lipolysis
Pathway class: Fatty Acid and Lipid Degradation
Linked pathways: a 1-monoglyceride -> monoacylglycerol metabolism; a triglyceride -> diacylglycerol and triacylglycerol biosynthesis
Evidence in the reference record: computational

Summary (from the reference record of this pathway):
Triacylglycerol (TAG) degradation is critical to many plants for which lipids rather than carbohydrates are the major seed storage reserves. The breakdown of the seed storage lipid provides carbon skeletons and energy that can drive postgerminative plant growth before the plant root system and photosynthetic capacity are fully established. TAG degradation occurs in the seed oil body where TAG is deposited and stored. The liberated free fatty acids are transported to glyoxysomes where they are converted to acetyl-CoAs via the beta oxidation pathway (fatty acid β-oxidation II (peroxisome)). The acetyl-CoAs are eventually converted to carbohydrates via glyoxylate cycle (superpathway of glyoxylate cycle and fatty acid degradation). It is generally thought that the hydrolytic attack of TAG primarily occurs at the sn-1 or sn-3 positions but not the sn-2 position. Sn-2 monoacylglycerols are naturally racemized to sn-1 monoacylglycerols to be completely hydrolyzed by monoacylglycerol lipases (pg255 in). Despite the importance of the pathway for plants, there is still not much known about the plant enzymes and genes of the pathway, especially di- and mono-acylglycerol lipases. To date, only an Arabidopsis triacylglycerol lipase has been biochemically and genetically proven to play a role in the breakdown of seed storage TAG during seed germination.

Steps:
1. a triacyl-sn-glycerol + H2O => a 1,2-diacyl-sn-glycerol + a fatty acid + H+ (EC 3.1.1.34, 3.1.1.3; TRIACYLGLYCEROL-LIPASE-RXN)
   enzyme: TGL1, encoded by FvH4_6g38660, FvH4_2g15970, FvH4_2g15980, FvH4_2g15990, FvH4_2g17990, FvH4_6g41871, FvH4_6g41873, FvH4_6g41874, FvH4_6g41950, FvH4_6g41951, FvH4_6g41960, FvH4_6g41980, FvH4_2g19880, FvH4_6g46180, FvH4_2g22500, FvH4_6g53200, FvH4_2g34290, FvH4_7g02060, FvH4_2g38111, FvH4_2g38112, FvH4_2g38120, FvH4_7g06121, FvH4_7g06190, FvH4_3g04960, FvH4_3g06610, FvH4_3g06620, FvH4_3g06630, FvH4_3g06670, FvH4_3g06710, FvH4_3g19741, FvH4_3g19750, FvH4_3g23490, FvH4_3g24730, FvH4_7g24850, FvH4_3g30030, FvH4_7g29770, FvH4_3g39810, FvH4_3g44090, FvH4_4g07670, FvH4_4g11680, FvH4_4g11690, FvH4_4g19851, FvH4_4g19871, FvH4_4g19872, FvH4_4g25830, FvH4_5g03230, FvH4_5g03440, FvH4_5g03471, FvH4_5g03472, FvH4_5g04800, FvH4_5g10830, FvH4_5g12600, FvH4_5g14860, FvH4_5g19980, FvH4_5g29220, FvH4_5g29680, FvH4_5g32890, FvH4_5g32900, FvH4_5g34670, FvH4_5g37170, FvH4_6g01370, FvH4_6g01380, FvH4_6g01390, FvH4_1g10790, FvH4_1g10791, FvH4_1g10800, FvH4_1g11330, FvH4_1g11340, FvH4_1g11341, FvH4_1g11342, FvH4_1g11390, FvH4_1g14780, FvH4_1g16101, FvH4_1g16102, FvH4_1g16103, FvH4_1g16104, FvH4_1g20610, FvH4_6g17360, FvH4_6g18330, FvH4_6g25040, FvH4_1g30350, FvH4_1g30370, FvH4_2g00180, FvH4_6g27580, FvH4_2g05050, FvH4_6g32640, FvH4_6g34800, FvH4_6g34830, FvH4_2g10970, FvH4_6g36190, FvH4_6g36200, FvH4_6g36220, FvH4_2g12400, FvH4_2g12420
2. a 1,2-diacyl-sn-glycerol + H2O => a 2-acylglycerol + a fatty acid + H+ (EC 3.1.1.116, 3.1.1.79, 3.1.1.34; RXN-1602)
   no enzyme is linked to this step in the database
3. a 2-acylglycerol + H2O => glycerol + a fatty acid + H+ (EC 3.1.1.23, 3.1.1.79; RXN-7952)
   enzyme: 2-monoacylglycerol acylhydrolase, encoded by FvH4_2g22960, FvH4_2g22990, FvH4_2g30850, FvH4_6g54060, FvH4_2g35400, FvH4_3g08010, FvH4_4g04170, FvH4_4g14200, FvH4_5g04410, FvH4_5g19750, FvH4_5g19760, FvH4_1g13190, FvH4_1g25210, FvH4_6g27580, FvH4_6g34830

Genes (107): FvH4_6g38660, FvH4_2g15970, FvH4_2g15980, FvH4_2g15990, FvH4_2g17990, FvH4_6g41871, FvH4_6g41873, FvH4_6g41874, FvH4_6g41950, FvH4_6g41951, FvH4_6g41960, FvH4_6g41980, FvH4_2g19880, FvH4_6g46180, FvH4_2g22500, FvH4_6g53200, FvH4_2g34290, FvH4_7g02060, FvH4_2g38111, FvH4_2g38112, FvH4_2g38120, FvH4_7g06121, FvH4_7g06190, FvH4_3g04960, FvH4_3g06610, FvH4_3g06620, FvH4_3g06630, FvH4_3g06670, FvH4_3g06710, FvH4_3g19741, FvH4_3g19750, FvH4_3g23490, FvH4_3g24730, FvH4_7g24850, FvH4_3g30030, FvH4_7g29770, FvH4_3g39810, FvH4_3g44090, FvH4_4g07670, FvH4_4g11680, FvH4_4g11690, FvH4_4g19851, FvH4_4g19871, FvH4_4g19872, FvH4_4g25830, FvH4_5g03230, FvH4_5g03440, FvH4_5g03471, FvH4_5g03472, FvH4_5g04800, FvH4_5g10830, FvH4_5g12600, FvH4_5g14860, FvH4_5g19980, FvH4_5g29220, FvH4_5g29680, FvH4_5g32890, FvH4_5g32900, FvH4_5g34670, FvH4_5g37170, FvH4_6g01370, FvH4_6g01380, FvH4_6g01390, FvH4_1g10790, FvH4_1g10791, FvH4_1g10800, FvH4_1g11330, FvH4_1g11340, FvH4_1g11341, FvH4_1g11342, FvH4_1g11390, FvH4_1g14780, FvH4_1g16101, FvH4_1g16102, FvH4_1g16103, FvH4_1g16104, FvH4_1g20610, FvH4_6g17360, FvH4_6g18330, FvH4_6g25040, FvH4_1g30350, FvH4_1g30370, FvH4_2g00180, FvH4_6g27580, FvH4_2g05050, FvH4_6g32640, FvH4_6g34800, FvH4_6g34830, FvH4_2g10970, FvH4_6g36190, FvH4_6g36200, FvH4_6g36220, FvH4_2g12400, FvH4_2g12420, FvH4_2g22960, FvH4_2g22990, FvH4_2g30850, FvH4_6g54060, FvH4_2g35400, FvH4_3g08010, FvH4_4g04170, FvH4_4g14200, FvH4_5g04410, FvH4_5g19750, FvH4_5g19760, FvH4_1g13190, FvH4_1g25210
